EMBL GEMs Piscibacillus halophilus DSM 21633: Glycolysis / Gluconeogenesis
Organism: Piscibacillus halophilus DSM 21633
19 reactions and 24 genes.
The model file names no subsystems; reactions are grouped by the subsystem or pathway that their identifiers have in BiGG, VMH, KEGG or MetaCyc, so a group may be only a fragment of its pathway.

1. Alcohol dehydrogenase (ethanol, NADP), EC 1.1.1.1, 1.1.1.184, 1.1.1.2
   Ethanol + Nicotinamide adenine dinucleotide phosphate <=> Acetaldehyde + H+ + Nicotinamide adenine dinucleotide phosphate - reduced  (cytosol)
   Genes: WP_091774603.1

2. Enolase, EC 4.2.1.11
   D-Glycerate 2-phosphate <=> H2O + Phosphoenolpyruvate  (cytosol)
   Genes: WP_091773147.1

3. Pyruvate kinase, EC 2.7.1.40
   ADP + H+ + Phosphoenolpyruvate => ATP + Pyruvate  (cytosol)
   Genes: WP_091774127.1

4. Pyruvate dehydrogenase, EC 2.3.1.12
   Coenzyme A + Nicotinamide adenine dinucleotide + Pyruvate => Acetyl-CoA + CO2 + Nicotinamide adenine dinucleotide - reduced  (cytosol)
   Genes: (WP_091775225.1 and WP_091775228.1 and WP_091775231.1) or (WP_091775225.1 and WP_091775228.1 and WP_091775231.1 and WP_091775242.1)

5. Glycine-cleavage complex, EC 1.8.1.4
   Nicotinamide adenine dinucleotide + Dihydrolipolprotein => H+ + Nicotinamide adenine dinucleotide - reduced + Lipoylprotein  (cytosol)
   Genes: WP_091775231.1

6. Phosphoglycerate mutase, EC 5.4.2.12
   D-Glycerate 2-phosphate <=> 3-Phospho-D-glycerate  (cytosol)
   Genes: WP_091773037.1 or WP_091773148.1 or WP_091775961.1

7. Fructose 6-phosphate aldolase, EC 4.1.2
   D-Fructose 6-phosphate <=> Dihydroxyacetone + Glyceraldehyde 3-phosphate  (cytosol)

8. Fructose-bisphosphate aldolase, EC 4.1.2.13
   D-Fructose 1,6-bisphosphate <=> Dihydroxyacetone phosphate + Glyceraldehyde 3-phosphate  (cytosol)
   Genes: WP_091772861.1 or WP_091774769.1

9. Triose-phosphate isomerase, EC 5.3.1.1
   Dihydroxyacetone phosphate <=> Glyceraldehyde 3-phosphate  (cytosol)
   Genes: WP_091773149.1

10. Glyceraldehyde-3-phosphate dehydrogenase, EC 1.2.1.59
   Glyceraldehyde 3-phosphate + Nicotinamide adenine dinucleotide + Phosphate <=> 3-Phospho-D-glyceroyl phosphate + H+ + Nicotinamide adenine dinucleotide - reduced  (cytosol)
   Genes: WP_091773151.1

11. Glyceraldehyde-3-phosphate dehydrogenase (NAD(P)+) (phosphorylating), EC 1.2.1.59
   3-Phospho-D-glyceroyl phosphate + H+ + Nicotinamide adenine dinucleotide phosphate - reduced => Glyceraldehyde 3-phosphate + Nicotinamide adenine dinucleotide phosphate + Phosphate  (cytosol)
   Genes: WP_091774093.1

12. Fructose-bisphosphatase, EC 3.1.3.11
   D-Fructose 1,6-bisphosphate + H2O => D-Fructose 6-phosphate + Phosphate  (cytosol)
   Genes: WP_091774774.1

13. Phosphofructokinase, EC 2.7.1.11
   ATP + D-Fructose 6-phosphate => ADP + D-Fructose 1,6-bisphosphate + H+  (cytosol)
   Genes: WP_091774129.1

14. Glucose-6-phosphate isomerase, EC 5.3.1.9
   D-Glucose 6-phosphate <=> D-Fructose 6-phosphate  (cytosol)
   Genes: WP_091772829.1

15. Glucose-6-phosphate phosphatase, EC 3.1.3.9
   D-Glucose 6-phosphate + H2O => D-Glucose + Phosphate  (cytosol)
   Genes: WP_091775525.1

16. Hexokinase (D-glucose:ATP), EC 2.7.1.2
   ATP + D-Glucose => ADP + D-Glucose 6-phosphate + H+  (cytosol)
   Genes: WP_091772823.1 or WP_091773890.1 or WP_091776375.1

17. Glycogen phosphorylase
   Glycogen + Phosphate => D-Glucose 1-phosphate  (cytosol)

18. Glucose-1-phosphate adenylyltransferase, EC 2.7.7.27
   ATP + D-Glucose 1-phosphate + H+ => ADPglucose + Diphosphate  (cytosol)
   Genes: WP_091774245.1

19. Glycogen synthase (ADPGlc), EC 2.4.1.21
   ADPglucose => ADP + Glycogen + H+  (cytosol)
   Genes: WP_091772403.1